Organism: Streptomyces prasinopilosus. Proteins placed by automatic annotation (unreviewed entries).

Member: 5-amino-6-(D-ribitylamino)uracil--L-tyrosine 4-hydroxyphenyl transferase (EC 2.5.1.147); 7,8-didemethyl-8-hydroxy-5-deazariboflavin synthase (EC 4.3.1.32). Genes: SAMN05216505_104252 (A0A1G6QTL0)
  5-amino-6-(D-ribitylamino)uracil + L-tyrosine + S-adenosyl-L-methionine = 5-amino-5-(4-hydroxybenzyl)-6-(D-ribitylimino)-5,6-dihydrouracil + 2-iminoacetate + 5'-deoxyadenosine + L-methionine + H(+) [RHEA:55200]
  5-amino-5-(4-hydroxybenzyl)-6-(D-ribitylimino)-5,6-dihydrouracil + S-adenosyl-L-methionine = 7,8-didemethyl-8-hydroxy-5-deazariboflavin + 5'-deoxyadenosine + L-methionine + NH4(+) + H(+) [RHEA:55204]

Pathway: coenzyme F0 biosynthesis (cofactor biosynthesis) in Streptomyces prasinopilosus.
